Myo-inositol degradation into acetyl-CoA in Photobacterium lutimaris

Class: Polyol metabolism. Proteins placed by automatic annotation (unreviewed entries).

Sub-pathway: acetyl-CoA from myo-inositol
Step 5 of 7: 5-dehydro-2-deoxygluconokinase (EC 2.7.1.92). Genes: iolC (C9I99_12100, A0A2T3IY42), iolC (C9I99_05020, A0A2T3J4Y2)
  5-dehydro-2-deoxy-D-gluconate + ATP = 6-phospho-5-dehydro-2-deoxy-D-gluconate + ADP + H(+) [RHEA:13497]
